Isopentenyl diphosphate biosynthesis via mevalonate pathway in Vagococcus entomophilus

Class: Isoprenoid biosynthesis. Proteins placed by automatic annotation (unreviewed entries).

Other members. Genes: CBF30_05875 (A0A430AKU7), CBF30_05865 (A0A430AL64)
